Organism: Paenibacillus stellifer. Proteins placed by automatic annotation (unreviewed entries).

Member: phosphatidylglycerol--prolipoprotein diacylglyceryl transferase (EC 2.5.1.145). Genes: lgt (PSTEL_01100, A0A089LK92), lgt (PSTEL_14730, A0A089LXZ2)
  L-cysteinyl-[prolipoprotein] + a 1,2-diacyl-sn-glycero-3-phospho-(1'-sn-glycerol) = an S-1,2-diacyl-sn-glyceryl-L-cysteinyl-[prolipoprotein] + sn-glycerol 1-phosphate + H(+) [RHEA:56712]

Pathway: lipoprotein biosynthesis (diacylglyceryl transfer) (protein modification) in Paenibacillus stellifer.
